A KEGG organism pathway
Organism: Entomospira nematocerorum (Prokaryotes > Bacteria > Spirochaetota > Entomospira)
The steps and any description are KEGG's general ones. This genome's genes are matched to them by orthology.
Only part of this genome's gene assignments is listed here.

Reaction sequence 1 (genes listed for only part of it):
1) Malonyl-[acyl-carrier protein] => Malonyl-[acp] methyl ester. Reaction R09543.
2) Malonyl-[acp] methyl ester => 3-Ketoglutaryl-[acp] methyl ester. Malonyl-[acp] methyl ester + Malonyl-[acyl-carrier protein] <=> 3-Ketoglutaryl-[acp] methyl ester + CO2 + Acyl-carrier protein (R10115, EC 2.3.1.179). Catalysed by 3-oxoacyl-[acyl-carrier-protein] synthase II: fabF (PVA44_01070).
3) 3-Ketoglutaryl-[acp] methyl ester => 3-Hydroxyglutaryl-[acp] methyl ester. 3-Ketoglutaryl-[acp] methyl ester + NADPH + H+ <=> 3-Hydroxyglutaryl-[acp] methyl ester + NADP+ (R10116, EC 1.1.1.100). Catalysed by 3-oxoacyl-[acyl-carrier protein] reductase: fabG (PVA44_01075).
4) 3-Hydroxyglutaryl-[acp] methyl ester => Enoylglutaryl-[acp] methyl ester. 3-Hydroxyglutaryl-[acp] methyl ester <=> Enoylglutaryl-[acp] methyl ester + H2O (R10117, EC 4.2.1.59). Catalysed by 3-hydroxyacyl-[acyl-carrier-protein] dehydratase: fabZ (PVA44_01065).
5) Enoylglutaryl-[acp] methyl ester => Glutaryl-[acp] methyl ester. Reaction R10118.
6) Glutaryl-[acp] methyl ester => 3-Ketopimeloyl-[acp] methyl ester. Glutaryl-[acp] methyl ester + Malonyl-[acyl-carrier protein] <=> 3-Ketopimeloyl-[acp] methyl ester + CO2 + Acyl-carrier protein (R10119, EC 2.3.1.179). Catalysed by 3-oxoacyl-[acyl-carrier-protein] synthase II: fabF.
7) 3-Ketopimeloyl-[acp] methyl ester => 3-Hydroxypimeloyl-[acp] methyl ester. 3-Ketopimeloyl-[acp] methyl ester + NADPH + H+ <=> 3-Hydroxypimeloyl-[acp] methyl ester + NADP+ (R10120, EC 1.1.1.100). Catalysed by 3-oxoacyl-[acyl-carrier protein] reductase: fabG.
8) 3-Hydroxypimeloyl-[acp] methyl ester => Enoylpimeloyl-[acp] methyl ester. 3-Hydroxypimeloyl-[acp] methyl ester <=> Enoylpimeloyl-[acp] methyl ester + H2O (R10121, EC 4.2.1.59). Catalysed by 3-hydroxyacyl-[acyl-carrier-protein] dehydratase: fabZ.
9) Enoylpimeloyl-[acp] methyl ester => Pimeloyl-[acyl-carrier protein] methyl ester. Reaction R10122.
10) Pimeloyl-[acyl-carrier protein] methyl ester => Pimeloyl-[acyl-carrier protein]. Reaction R09725.

Further reactions:
- Dethiobiotin => Biotin. Dethiobiotin + Sulfur donor + 2 S-Adenosyl-L-methionine + 2 e- + 2 H+ <=> Biotin + 2 L-Methionine + 2 5'-Deoxyadenosine (R01078, EC 2.8.1.6). Catalysed by biotin synthase: hydE (PVA44_07130).

The pathway described above: Biotin metabolism - Entomospira nematocerorum
KEGG pathway enem00780
Class: Metabolism > Metabolism of cofactors and vitamins

Biotin (vitamin H or vitamin B7) is the essential cofactor of biotin-dependent carboxylases, such as pyruvate carboxylase and acetyl-CoA carboxylase. Mammals cannot synthesize biotin, while in bacteria, fungi, and plants it is synthesized from pimelate thioester through different pathways. In E. coli and many organisms, pimelate thioester is derived from malonyl-ACP. The pathway starts with the methylation to malonyl-ACP methyl ester, followed by the fatty acid chain elongation cycle to form pimeloyl-ACP methyl ester, which is then demethylated to form pimeloyl-ACP. Pimeloyl-ACP is converted to biotin through the final four steps in the biotin bicyclic ring assembly, which are conserved among biotin-producing organisms. In B. subtilis, biotin is derived from pimeloyl-ACP formed by oxidative cleavage of long-chain acyl-ACPs. Some bacteria synthesize biotin from pimeloyl-CoA derived from pimelate. Biotin is covalently attached to biotin-dependent carboxylase by biotin protein ligase, also known as holocarboxylase synthase in mammals, to form an active holocarboxylase. After degradation of the biotinylated carboxylase into biocytin, it is further degraded by biotinidase to release free biotin, which is recycled in holocarboxylase synthesis. Biotin is catabolized by beta-oxidation of the valeric acid side chain or oxidation of sulfur in the heterocyclic ring.
